FAD biosynthesis in Maritimibacter fusiformis

Class: Cofactor biosynthesis. Proteins placed by automatic annotation (unreviewed entries).

Sub-pathway: FAD from FMN
Step 1 of 1: FAD synthase (EC 2.7.7.2); riboflavin kinase (EC 2.7.1.26). Genes: FVF75_06690 (A0A5D0RMQ3)
  FMN + ATP + H(+) = FAD + diphosphate [RHEA:17237]
  riboflavin + ATP = FMN + ADP + H(+) [RHEA:14357]
